Path2Models BMID000000140622: Lipoic acid metabolism
Organism: Babesia bovis T2Bo
2 reactions and 2 genes.
The model assigns no subsystems; reactions are grouped by the KEGG pathway of their KEGG reaction, so a group may be only a fragment of its pathway. Arrows are two-way because the pipeline did not curate directions.

1. R07771, EC 2.7.7.63
   AMP + a [lipoyl-carrier protein] N6-lipoyl-L-lysine <=> lipoyl-AMP(1-) + apoprotein  (intracellular)
   Genes: BBOV_I002370 or BBOV_I003930

2. ATP:lipoate adenylyltransferase, EC 2.7.7.63
   H(+) + lipoate + ATP <=> diphosphate(3-) + lipoyl-AMP(1-)  (intracellular)
   Genes: BBOV_I002370 or BBOV_I003930